Glycine biosynthesis in Ktedonobacter racemifer DSM 44963

Class: Amino-acid biosynthesis. Proteins placed by automatic annotation (unreviewed entries).

Sub-pathway: glycine from L-serine
Step 1 of 1: glycine hydroxymethyltransferase (EC 2.1.2.1). Genes: glyA (Krac_3482, D6U1K3)
  (6R)-5,10-methylene-5,6,7,8-tetrahydrofolate + glycine + H2O = (6S)-5,6,7,8-tetrahydrofolate + L-serine [RHEA:15481]
